L-lysine biosynthesis via DAP pathway in Gracilibacillus thailandensis

Class: Amino-acid biosynthesis. Proteins placed by automatic annotation (unreviewed entries).

Sub-pathway: (S)-tetrahydrodipicolinate from L-aspartate
Step 1 of 4: aspartate kinase (EC 2.7.2.4). Genes: dapG (GH885_03510, A0A6N7QW92), GH885_15870 (A0A6N7R3K9)
  L-aspartate + ATP = 4-phospho-L-aspartate + ADP [RHEA:23776]
Step 2 of 4: aspartate-semialdehyde dehydrogenase (EC 1.2.1.11). Genes: asd (GH885_03515, A0A6N7QTM5)
  L-aspartate 4-semialdehyde + phosphate + NADP(+) = 4-phospho-L-aspartate + NADPH + H(+) [RHEA:24284]
Step 3 of 4: 4-hydroxy-tetrahydrodipicolinate synthase (EC 4.3.3.7). Genes: dapA (GH885_03505, A0A6N7QWR9), dapA (GH885_09365, A0A6N7QX23)
  L-aspartate 4-semialdehyde + pyruvate = (2S,4S)-4-hydroxy-2,3,4,5-tetrahydrodipicolinate + H2O + H(+) [RHEA:34171]
Step 4 of 4: 4-hydroxy-tetrahydrodipicolinate reductase (EC 1.17.1.8). Genes: dapB (GH885_16695, A0A6N7R413)
  (S)-2,3,4,5-tetrahydrodipicolinate + NAD(+) + H2O = (2S,4S)-4-hydroxy-2,3,4,5-tetrahydrodipicolinate + NADH + H(+) [RHEA:35323]
  (S)-2,3,4,5-tetrahydrodipicolinate + NADP(+) + H2O = (2S,4S)-4-hydroxy-2,3,4,5-tetrahydrodipicolinate + NADPH + H(+) [RHEA:35331]

Sub-pathway: LL-2,6-diaminopimelate from (S)-tetrahydrodipicolinate (acetylase route)
Step 1 of 3: tetrahydrodipicolinate N-acetyltransferase (EC 2.3.1.89). Genes: dapD (GH885_10020, A0A6N7R362)
  (S)-2,3,4,5-tetrahydrodipicolinate + acetyl-CoA + H2O = L-2-acetamido-6-oxoheptanedioate + CoA [RHEA:13085]
Step 3 of 3: N-acetyldiaminopimelate deacetylase (EC 3.5.1.47). Genes: GH885_10025 (A0A6N7QX21)
  N-acetyl-(2S,6S)-2,6-diaminopimelate + H2O = (2S,6S)-2,6-diaminopimelate + acetate [RHEA:20405]

Sub-pathway: DL-2,6-diaminopimelate from LL-2,6-diaminopimelate
Step 1 of 1: diaminopimelate epimerase (EC 5.1.1.7). Genes: dapF (GH885_20460, A0A6N7R5Z1)
  (2S,6S)-2,6-diaminopimelate = meso-2,6-diaminopimelate [RHEA:15393]

Sub-pathway: L-lysine from DL-2,6-diaminopimelate
Step 1 of 1: diaminopimelate decarboxylase (EC 4.1.1.20). Genes: lysA (GH885_15685, A0A6N7R3H5)
  meso-2,6-diaminopimelate + H(+) = L-lysine + CO2 [RHEA:15101]
